Citric acid cycle in Haemophilus pittmaniae HK 85
Subsystem of AGORA2 Haemophilus pittmaniae HK 85, a genome-scale metabolic model of Haemophilus pittmaniae HK 85, version 2.01. It holds 11 reactions and 7 genes.
Reactions are grouped by the subsystem they have in other AGORA2 strains.

- Citrate + CoA + H+ ⇌ Acetyl-CoA + H2O + Oxaloacetate in the cytoplasm. Oxaloacetate synthase, reversible (EC 2.3.3.1, 2.3.3.3, 4.1.3.7), encoded by HMPREF9952_RS00035.
- L-malate + NAD+ ⇌ H+ + NADH + Oxaloacetate in the cytoplasm. Malate Dehydrogenase (EC 1.1.1.299, 1.1.1.37), encoded by HMPREF9952_RS09095.
- ATP + Oxaloacetate → ADP + CO2 + Phosphoenolpyruvate in the cytoplasm. phosphoenolpyruvate carboxykinase (EC 4.1.1.49), no gene assigned.
- FADH2 + Ubiquinone-8 ⇌ FAD + Ubiquinol-8 in the cytoplasm. succinate dehyrdogenase (EC 1.3.99.1), encoded by HMPREF9952_RS01455 and HMPREF9952_RS01460.
- dihydrolipoamide + Succinyl-CoA ⇌ S-Succinyldihydrolipoamide + CoA in the cytoplasm. succinyl-CoA:enzyme N6-(dihydrolipoyl)lysine S-succinyltransferase (EC 2.3.1.61), encoded by HMPREF9952_RS00185.
- Fumarate + Menaquinol 8 → Menaquinone 8 + Succinate in the cytoplasm. fumarate reductase (EC 1.3.99.1), encoded by HMPREF9952_RS01460 or unknown genes and HMPREF9952_RS01445 and unknown genes or (HMPREF9952_RS01460 and HMPREF9952_RS01455).
- FAD + Succinate ⇌ FADH2 + Fumarate in the cytoplasm. succinate dehydrogenase (EC 1.3.5.2), encoded by (unknown gene and HMPREF9952_RS01455 and HMPREF9952_RS01460) or HMPREF9952_RS01445.
- 2-Demethylmenaquinol 8 + Fumarate → 2-Demethylmenaquinone 8 + Succinate in the cytoplasm. fumarate reductase (EC 1.3.99.1), encoded by HMPREF9952_RS01460 or unknown genes and HMPREF9952_RS01445 and unknown gene) or (HMPREF9952_RS01455 and HMPREF9952_RS01460).
- Ubiquinone-8 + Succinate → Fumarate + Ubiquinol-8 in the cytoplasm. succinate dehydrogenase (irreversible) (EC 1.3.5.2), encoded by HMPREF9952_RS01460 or (unknown gene and HMPREF9952_RS01445 and unknown genes or (HMPREF9952_RS01460 and HMPREF9952_RS01455).
- Fumarate + Ubiquinol-8 → Ubiquinone-8 + Succinate in the cytoplasm. fumarate reductase (EC 1.3.99.1), no gene assigned.
- Fumarate + H2O ⇌ L-malate in the cytoplasm. Fumarase (EC 4.2.1.2), encoded by HMPREF9952_RS07965.

Genes: HMPREF9952_RS01460, HMPREF9952_RS01445, HMPREF9952_RS01455, HMPREF9952_RS07965, HMPREF9952_RS09095, HMPREF9952_RS00035, HMPREF9952_RS00185